EMBL GEMs Stanieria cyanosphaera PCC 7437: Carbohydrates and related molecules
Organism: Stanieria cyanosphaera PCC 7437
3 reactions and 1 gene.
The model file names no subsystems; reactions are grouped by the subsystem or pathway that their identifiers have in BiGG, VMH, KEGG or MetaCyc, so a group may be only a fragment of its pathway.

reaction | equation | compartment | EC | gene rule | PMID
FORAMD | H2O + Formamide → Formate + Ammonium | cytosol | 3.5.1.49 | WP_015192269.1 | -
INSCR: Inositol catabolic reactions  lumped | ATP + 2-Inosose → ADP + Dihydroxyacetone phosphate + 2 H+ + Malonate semialdehyde | cytosol | - | - | -
MCA: Methyl cis aconitase | 2-Methylcitrate ⇌ Methylisocitrate | cytosol | - | - | -